One subsystem of EMBL GEMs Beijerinckia mobilis UQM 1969, a genome-scale metabolic model of Beijerinckia mobilis UQM 1969: 7 reactions and 5 genes.
The model file names no subsystems; reactions are grouped by the subsystem or pathway that their identifiers have in BiGG, VMH, KEGG or MetaCyc, so a group may be only a fragment of its pathway.

- CO2 + 5,10-Methylenetetrahydrofolate + NADH + Ammonium -> Glycine + NAD+ + 5,6,7,8-Tetrahydrofolate in the cytosol. GLYCL 2 (EC 2.1.2.10), encoded by WP_034995892.1.
- CO2 + H2O <-> Carbonic acid in the cytosol. Carboxylic acid dissociation, encoded by WP_051955544.1 or WP_084704979.1.
- Menaquinol 8 [cytosol] + Nitrate [periplasm] -> Menaquinone 8 [cytosol] + H2O [periplasm] + Nitrite [periplasm]. Nitrate reductase (Menaquinol-8) (periplasm) (EC 1.7.99.4), no gene assigned.
- 3 Menaquinol 8 [cytosol] + 2 H+ [periplasm] + Nitrite [periplasm] -> 3 Menaquinone 8 [cytosol] + 2 H2O [periplasm] + Ammonium [periplasm]. Nitrite Reductase (Menaquinole-8, periplasm), no gene assigned.
- NADH + 2 Nitric oxide + 2 O2 -> H+ + NAD+ + 2 Nitrate in the cytosol. Nitric oxide dioxygenase (EC 1.14.12.17), encoded by WP_034997115.1.
- 2 H+ + Nitrate + 2 Reduced ferredoxin -> H2O + Nitrite + 2 Oxidized ferredoxin in the cytosol. Ferredoxin-nitrate reductase (EC 1.7.7.2), encoded by WP_034991127.1.
- NADPH + 2 Nitric oxide + 2 O2 -> H+ + NADP+ + 2 Nitrate in the cytosol. Nitric oxide dioxygenase (EC 1.14.12.17), encoded by WP_034997115.1.

Genes: WP_034995892.1, WP_051955544.1, WP_084704979.1, WP_034991127.1, WP_034997115.1

Subsystem: Nitrogen metabolism